A KEGG organism pathway
Organism: Microbacterium oxydans (Prokaryotes > Bacteria > Actinomycetota > Microbacterium)
Derived from the reference map by orthology, which does not show that the pathway is active here.

Reactions
3-Oxoadipyl-CoA => Succinyl-CoA + Acetyl-CoA. Succinyl-CoA + Acetyl-CoA <=> CoA + 3-Oxoadipyl-CoA (R00829, EC 2.3.1.16). Catalysed by acetyl-CoA acyltransferase: fadA (CVS54_01793), fadA5 (CVS54_03297).
3-Oxopimeloyl-CoA => Glutaryl-CoA. 3-Oxopimeloyl-CoA + CoA <=> Glutaryl-CoA + Acetyl-CoA (R05586, EC 2.3.1.16). Catalysed by acetyl-CoA acyltransferase: fadA, fadA5.
Glutaryl-CoA => Crotonoyl-CoA. Glutaryl-CoA + Electron-transferring flavoprotein <=> Crotonoyl-CoA + Reduced electron-transferring flavoprotein + CO2 (R02488, EC 1.3.8.6). Catalysed by glutaryl-CoA dehydrogenase: mmgC_2 (CVS54_01066).
Crotonoyl-CoA => (S)-3-Hydroxybutanoyl-CoA. (S)-3-Hydroxybutanoyl-CoA <=> Crotonoyl-CoA + H2O (R03026, EC 4.2.1.17). Catalysed by enoyl-CoA hydratase: echA8 (CVS54_03305).
(S)-3-Hydroxybutanoyl-CoA => Acetoacetyl-CoA. (S)-3-Hydroxybutanoyl-CoA + NADP+ <=> Acetoacetyl-CoA + NADPH + H+ (R01976, EC 1.1.1.157). Catalysed by 3-hydroxybutyryl-CoA dehydrogenase: hbd (CVS54_01139).
Acetoacetyl-CoA => Acetyl-CoA. 2 Acetyl-CoA <=> CoA + Acetoacetyl-CoA (R00238, EC 2.3.1.16, 2.3.1.9). Catalysed by acetyl-CoA C-acetyltransferase: fadA5, CVS54_02106; acetyl-CoA acyltransferase: fadA, fadA5.

Name of this pathway: Benzoate degradation - Microbacterium oxydans
KEGG pathway moy00362
Class: Metabolism > Xenobiotics biodegradation and metabolism
